Vesicle trafficking > endocytic trafficking > ESCRT-mediated sorting > ESCRT-III complex > component VPS2/CHMP2
Oropetium thomaeum, MapMan bin assignment (PLAZA 5.0)

Identifier: 22.4.1.3.3
Parent bin: Vesicle trafficking > endocytic trafficking > ESCRT-mediated sorting > ESCRT-III complex

Genes assigned to this bin (3):
- Ot_Chr1_g19881
- Ot_Chr4_gn35533
- Ot_Chr7_g26448
